MapMan bin: Phytohormone action > signalling peptides > NCRP (non-cysteine-rich-peptide) category > PIP/PIPL-peptide activity > PIP/PIPL-precursor polypeptide
Species: Beta vulgaris
Database: MapMan bin assignment (PLAZA 5.0)
Identifier: 11.10.1.1.1
Parent bin: Phytohormone action > signalling peptides > NCRP (non-cysteine-rich-peptide) category > PIP/PIPL-peptide activity

Genes assigned to this bin (5):
EL10Ac8g20558, EL10Ac4g08366, EL10As7g23799, EL10As7g23798, EL10Ac3g06036
